Dioxin degradation - Shinella sp. HZN7
KEGG pathway shz00621
Organism: Shinella sp. HZN7 (Prokaryotes > Bacteria > Alphaproteobacteria > Shinella)
Derived from the reference map by orthology, which does not show that the pathway is active here.
Class: Metabolism > Xenobiotics biodegradation and metabolism

Dioxins and dioxin-like compounds, including PCDDs, PCDFs and PCBs, are persistent organic pollutants (POPs) that are resistant to environmental degradation. However, POPs can be degraded by certain microorganisms with acquisition of a novel set of enzymes, such as biphenyl degradation by Paraburkholderia xenovorans LB400 involving four novel enzymes encoded in operon-like structures. DDT, another POP, and carbazol are also known to be degraded in similar pathways.

Reactions:
- 4-Hydroxy-2-oxopentanoate => Pyruvate + Acetaldehyde. Acetaldehyde + Pyruvate <=> 4-Hydroxy-2-oxopentanoate (R00750, EC 4.1.3.39). Catalysed by 4-hydroxy-2-oxovalerate/4-hydroxy-2-oxohexanoate aldolase: shn_33310.
- Acetaldehyde => Acetyl-CoA. Acetaldehyde + CoA + NAD+ <=> Acetyl-CoA + NADH + H+ (R00228, EC 1.2.1.10). Catalysed by acetaldehyde/propanal dehydrogenase: shn_33315.
- 2-Hydroxymuconate <=> gamma-Oxalocrotonate (R03966, EC 5.3.2.6). Catalysed by 4-oxalocrotonate tautomerase: shn_10715, shn_13035, shn_28845.

Compounds on the reference map, across all species:
Pyruvate; Acetyl-CoA; Acetaldehyde; Catechol; Anthranilate; Benzoate; 2-Hydroxy-2,4-pentadienoate; Salicylate; 2-Hydroxy-6-oxo-6-phenylhexa-2,4-dienoate; 4-Chlorobenzoate; 2-Hydroxymuconate; Biphenyl-2,3-diol; 4-Chlorophenylacetate; gamma-Oxalocrotonate; 2,2',3-Trihydroxybiphenyl; 4-Hydroxy-2-oxopentanoate; 1,1-Dichloro-2,2-bis(4-chlorophenyl)ethylene; DDT; 4-Chlorobiphenyl; cis-2,3-Dihydro-2,3-dihydroxy-4'-chlorobiphenyl; 2,3-Dihydroxy-4'-chlorobiphenyl; 2-Hydroxy-6-oxo-6-(4'-chlorophenyl)-hexa-2,4-dienoate; Biphenyl; cis-2,3-Dihydro-2,3-dihydroxybiphenyl; 1,1-Dichloro-2-(dihydroxy-4'-chlorophenyl)-2-(4'-chlorophenyl)ethylene; 6-Oxo-2-hydroxy-7-(4'-chlorophenyl)-3,8,8-trichloroocta-2E,4E,7E-trienoate; 2-(4'-Chlorophenyl)-3,3-dichloropropenoate; 2,3,7,8-Tetrachlorodibenzodioxin; Dibenzofuran; 2-Hydroxy-6-oxo-6-(2-hydroxyphenyl)-hexa-2,4-dienoate; Dibenzo-p-dioxin; 2,2',3-Trihydroxydiphenylether; 2-Hydroxy-6-oxo-6-(2-hydroxyphenoxy)-hexa-2,4-dienoate; Carbazole; 2'-Aminobiphenyl-2,3-diol; 2-Hydroxy-6-oxo-(2'-aminophenyl)-hexa-2,4-dienoate; 3,4,3',4'-Tetrachlorobiphenyl; 2-Hydroxy-3-chloropenta-2,4-dienoate; 3,3',4,4',5-Pentachlorobiphenyl; 1,2,3,7,8-Pentachlorodibenzodioxin; 1,2,3,4,7,8-Hexachlorodibenzodioxin; 1,2,3,6,7,8-Hexachlorodibenzodioxin; 1,2,3,7,8,9-Hexachlorodibenzodioxin; 1,2,3,4,6,7,8-Heptachlorodibenzodioxin; 2,3,7,8-Tetrachlorodibenzofuran; 1,2,3,7,8-Pentachlorodibenzofuran; 2,3,4,7,8-Pentachlorodibenzofuran; 1,2,3,4,7,8-Hexachlorodibenzofuran; 1,2,3,7,8,9-Hexachlorodibenzofuran; 1,2,3,6,7,8-Hexachlorodibenzofuran; 2,3,4,6,7,8-Hexachlorodibenzofuran; 1,2,3,4,6,7,8-Heptachlorodibenzofuran; 1,2,3,4,7,8,9-Heptachlorodibenzofuran; 1,2,3,4,6,7,8,9-Octachlorodibenzofuran; 3,4,4',5-Tetrachlorobiphenyl; 3,4,5,3',4',5'-Hexachlorobiphenyl; 2,3,4,3',4'-Pentachlorobiphenyl; 2,3,4,4',5-Pentachlorobiphenyl; 2,3',4,4',5-Pentachlorobiphenyl; 2,3',4,4',5'-Pentachlorobiphenyl; 2,3,3',4,4',5-Hexachlorobiphenyl; 2,3,3',4,4',5'-Hexachlorobiphenyl; 2,3',4,4',5,5'-Hexachlorobiphenyl; 2,3,3',4,4',5,5'-Heptachlorobiphenyl; 1,2,3,4,6,7,8,9-Octachlorodibenzo-p-dioxin; cis-3-[2,2-Dichloro-1-(4-chlorophenyl)vinyl]-6-chlorocyclohexa-3,5-diene-1,2-diol

Related pathways:
- Citrate cycle (TCA cycle); Tyrosine metabolism; Benzoate degradation; Fluorobenzoate degradation; Pyruvate metabolism; Aminobenzoate degradation
